A KEGG organism pathway
Organism: Desulfosarcina widdelii (Prokaryotes > Bacteria > Thermodesulfobacteriota > Desulfosarcina)
Derived from the reference map by orthology, which does not show that the pathway is active here.

Reaction sequence 1
(1) L-Aspartate => 4-Phospho-L-aspartate. ATP + L-Aspartate <=> ADP + 4-Phospho-L-aspartate (R00480, EC 2.7.2.4). Catalysed by aspartate kinase: DSCW_10290, DSCW_15520, ask (DSCW_25310).
(2) 4-Phospho-L-aspartate => L-Aspartate 4-semialdehyde. L-Aspartate 4-semialdehyde + Orthophosphate + NADP+ <=> 4-Phospho-L-aspartate + NADPH + H+ (R02291, EC 1.2.1.11). Catalysed by aspartate-semialdehyde dehydrogenase: asd_1 (DSCW_28910), asd_2 (DSCW_29860).
(3) L-Aspartate 4-semialdehyde <=> L-Homoserine. L-Homoserine + NAD+ <=> L-Aspartate 4-semialdehyde + NADH + H+ (R01773, EC 1.1.1.3). Catalysed by homoserine dehydrogenase: DSCW_20550. Alternatively: L-Homoserine + NADP+ <=> L-Aspartate 4-semialdehyde + NADPH + H+ (R01775, EC 1.1.1.3). Catalysed by homoserine dehydrogenase: DSCW_20550.
(4) L-Homoserine => O-Phospho-L-homoserine. ATP + L-Homoserine <=> ADP + O-Phospho-L-homoserine (R01771, EC 2.7.1.39). Catalysed by phosphoserine / homoserine phosphotransferase: thrH (DSCW_20540).
(5) O-Phospho-L-homoserine => L-Threonine. O-Phospho-L-homoserine + H2O <=> L-Threonine + Orthophosphate (R01466, EC 4.2.3.1). Catalysed by threonine synthase: thrC (DSCW_25360), DSCW_30510.

Reaction sequence 2
(1) 3-Phospho-D-glycerate <=> 3-Phosphonooxypyruvate. 3-Phospho-D-glycerate + NAD+ <=> 3-Phosphonooxypyruvate + NADH + H+ (R01513, EC 1.1.1.95). Catalysed by D-3-phosphoglycerate dehydrogenase / 2-oxoglutarate reductase: serA_1 (DSCW_10590), serA_2 (DSCW_24210).
(2) 3-Phosphonooxypyruvate <=> O-Phospho-L-serine. O-Phospho-L-serine + 2-Oxoglutarate <=> 3-Phosphonooxypyruvate + L-Glutamate (R04173, EC 2.6.1.52). Catalysed by phosphoserine aminotransferase: serC (DSCW_25710).
(3) O-Phospho-L-serine => L-Serine. O-Phospho-L-serine + H2O <=> L-Serine + Orthophosphate (R00582, EC 3.1.3.3). Catalysed by phosphoserine / homoserine phosphotransferase: thrH.

Reaction sequence 3
(1) Glycine + Lipoylprotein <=> [Protein]-S8-aminomethyldihydrolipoyllysine + CO2 (R03425, EC 1.4.4.2). Catalysed by glycine cleavage system P protein (glycine dehydrogenase) subunit 1: DSCW_46080; glycine cleavage system P protein (glycine dehydrogenase) subunit 2: DSCW_46070.
(2) [Protein]-S8-aminomethyldihydrolipoyllysine + Tetrahydrofolate <=> Dihydrolipoylprotein + 5,10-Methylenetetrahydrofolate + Ammonia (R04125, EC 2.1.2.10). Catalysed by glycine cleavage system T protein (aminomethyltransferase): DSCW_46100.
(3) Dihydrolipoylprotein => Lipoylprotein. Dihydrolipoylprotein + NAD+ <=> Lipoylprotein + NADH + H+ (R03815, EC 1.8.1.4). Catalysed by dihydrolipoyl dehydrogenase: lpdA-1 (DSCW_37840), lpdA (DSCW_43520).
(4) From the substrate of step 2: Glycine + Tetrahydrofolate => Ammonia + 5,10-Methylenetetrahydrofolate. Glycine + Tetrahydrofolate + NAD+ <=> 5,10-Methylenetetrahydrofolate + Ammonia + CO2 + NADH + H+ (R01221, EC 1.4.1.27). Catalysed by glycine cleavage system P protein (glycine dehydrogenase) subunit 1: DSCW_46080; glycine cleavage system P protein (glycine dehydrogenase) subunit 2: DSCW_46070; dihydrolipoyl dehydrogenase: lpdA-1, lpdA; glycine cleavage system T protein (aminomethyltransferase): DSCW_46100; glycine cleavage system H protein: gcvH (DSCW_46090).

Reaction sequence 4 (genes listed for only part of it)
(1) Betaine => N,N-Dimethylglycine. Reaction R13016. No gene is listed for this step.
(2) N,N-Dimethylglycine => Sarcosine. N,N-Dimethylglycine + Tetrahydrofolate + Electron-transferring flavoprotein <=> Sarcosine + 5,10-Methylenetetrahydrofolate + Reduced electron-transferring flavoprotein (R01565, EC 1.5.8.4). Catalysed by dimethylglycine dehydrogenase: DSCW_61450.
(3) Sarcosine => Glycine. Sarcosine + H2O + Oxygen <=> Glycine + Formaldehyde + Hydrogen peroxide (R00610, EC 1.5.3.1). Catalysed by sarcosine oxidase, subunit alpha: DSCW_61400; sarcosine oxidase, subunit beta: soxB-2 (DSCW_61420); sarcosine oxidase, subunit delta: DSCW_61410. Alternatively: Sarcosine + Tetrahydrofolate + Oxygen <=> Glycine + 5,10-Methylenetetrahydrofolate + Hydrogen peroxide (R12967, EC 1.5.3.24). Catalysed by sarcosine oxidase, subunit alpha: DSCW_61400; sarcosine oxidase, subunit beta: soxB-2; sarcosine oxidase, subunit delta: DSCW_61410.
(4) Glycine <=> L-Serine. 5,10-Methylenetetrahydrofolate + Glycine + H2O <=> Tetrahydrofolate + L-Serine (R00945, EC 2.1.2.1). Catalysed by glycine hydroxymethyltransferase: glyA_1 (DSCW_38390), glyA_2 (DSCW_55180).
(5) L-Serine => Pyruvate. L-Serine <=> Pyruvate + Ammonia (R00220, EC 4.3.1.17, 4.3.1.19). Catalysed by L-serine dehydratase: DSCW_06640; threonine dehydratase: eutB_1 (DSCW_13890), DSCW_28840, DSCW_40750.

Further reactions
Ectoine => N(alpha)-Acetyl-L-2,4-diaminobutyrate. Ectoine + H2O <=> N(alpha)-Acetyl-L-2,4-diaminobutyrate (R09800, EC 3.5.4.44). Catalysed by ectoine hydrolase: DSCW_13820, DSCW_13910.
5-Hydroxyectoine <=> (2S,3S)-2-Acetamido-3-hydroxy-4-aminobutyrate. 5-Hydroxyectoine + H2O <=> (2S,3S)-2-Acetamido-3-hydroxy-4-aminobutyrate (R13638, EC 3.5.4.44). Catalysed by ectoine hydrolase: DSCW_13820, DSCW_13910.
L-Threonine <=> Glycine. L-Threonine <=> Glycine + Acetaldehyde (R00751, EC 4.1.2.48). Catalysed by threonine aldolase: DSCW_25630.
Glycine <=> L-2-Amino-3-oxobutanoic acid. Acetyl-CoA + Glycine <=> CoA + L-2-Amino-3-oxobutanoic acid (R00371, EC 2.3.1.29). Catalysed by glycine C-acetyltransferase: kbl (DSCW_22740).
Aminoacetone => Methylglyoxal. Aminoacetone + H2O + Oxygen <=> Methylglyoxal + Ammonia + Hydrogen peroxide (R02529, EC 1.4.3.4). Catalysed by monoamine oxidase: DSCW_42690.
Glycine <=> Glyoxylate. Glycine + 2-Oxoglutarate <=> Glyoxylate + L-Glutamate (R00372, EC 2.6.1.44). Catalysed by alanine-glyoxylate transaminase / serine-glyoxylate transaminase / serine-pyruvate transaminase: DSCW_64540.
Glycine => Guanidinoacetate. L-Arginine + Glycine <=> L-Ornithine + Guanidinoacetate (R00565, EC 2.1.4.1). Catalysed by glycine amidinotransferase: DSCW_62380.
Glycine <=> L-Allothreonine. L-Allothreonine <=> Glycine + Acetaldehyde (R06171, EC 4.1.2.48). Catalysed by threonine aldolase: DSCW_25630.
L-Threonine => 2-Oxobutanoate. L-Threonine <=> 2-Oxobutanoate + Ammonia (R00996, EC 4.3.1.19). Catalysed by threonine dehydratase: eutB_1, DSCW_28840, DSCW_40750.
L-Threonine => L-2-Amino-3-oxobutanoic acid. L-Threonine + NAD+ <=> L-2-Amino-3-oxobutanoic acid + NADH + H+ (R01465, EC 1.1.1.103). Catalysed by threonine 3-dehydrogenase: tdh (DSCW_22750).
L-Serine <=> Hydroxypyruvate. L-Serine + Pyruvate <=> Hydroxypyruvate + L-Alanine (R00585, EC 2.6.1.51). Catalysed by alanine-glyoxylate transaminase / serine-glyoxylate transaminase / serine-pyruvate transaminase: DSCW_64540.
L-Serine <=> Glycine. L-Serine + Glyoxylate <=> Hydroxypyruvate + Glycine (R00588, EC 2.6.1.45). Catalysed by alanine-glyoxylate transaminase / serine-glyoxylate transaminase / serine-pyruvate transaminase: DSCW_64540.
L-Serine <=> D-Serine (R00589, EC 5.1.1.10). Catalysed by amino-acid racemase: DSCW_39830.
L-Serine => Phosphatidylserine. CDP-diacylglycerol + L-Serine <=> CMP + Phosphatidylserine (R01800, EC 2.7.8.8). Catalysed by CDP-diacylglycerol---serine O-phosphatidyltransferase: DSCW_28290.
L-Serine => L-Tryptophan. L-Serine + Indoleglycerol phosphate <=> L-Tryptophan + D-Glyceraldehyde 3-phosphate + H2O (R02722, EC 4.2.1.20). Catalysed by tryptophan synthase alpha chain: trpA (DSCW_60750); tryptophan synthase beta chain: trpB (DSCW_60740); tryptophan synthase beta chain: trpB-2 (DSCW_45960).
D-Glycerate => 2-Phospho-D-glycerate. D-Glycerate + ATP <=> 2-Phospho-D-glycerate + ADP (R08572, EC 2.7.1.165). Catalysed by glycerate 2-kinase: garK (DSCW_29220).
2-Phospho-D-glycerate <=> 3-Phospho-D-glycerate (R01518, EC 5.4.2.12). Catalysed by 2,3-bisphosphoglycerate-independent phosphoglycerate mutase: gpmI (DSCW_54190); 2,3-bisphosphoglycerate-independent phosphoglycerate mutase: DSCW_15580.

This pathway is Glycine, serine and threonine metabolism - Desulfosarcina widdelii.
KEGG pathway dwd00260
Class: Metabolism > Amino acid metabolism

Serine is derived from 3-phospho-D-glycerate, an intermediate of glycolysis, and glycine is derived from serine. Threonine is an essential amino acid, which animals cannot synthesize. In bacteria and plants, threonine is derived from aspartate.

Modules complete in this genome
Serine biosynthesis, glycerate-3P => serine (M00020)
Threonine biosynthesis, aspartate => homoserine => threonine (M00018)
Glycine cleavage system (M00621)
